One subsystem of Path2Models BMID000000142047, a genome-scale metabolic model of Candida albicans (strain SC5314 / ATCC MYA-2876): 19 reactions and 14 genes.
The model assigns no subsystems; reactions are grouped by the KEGG pathway of their KEGG reaction, so a group may be only a fragment of its pathway. Arrows are two-way because the pipeline did not curate directions.

1. dihydrofolate:NAD+ oxidoreductase, EC 1.5.1.3
   H(+) + NADH(2-) + folate ⇌ dihydrofolate(2-) + NAD(+)  (intracellular)
   Genes: CaO19_12607 or CaO19_5142
   KEGG R02235

2. 5,6,7,8-tetrahydrofolate:NAD+ oxidoreductase, EC 1.5.1.3
   H(+) + NADH(2-) + dihydrofolate(2-) ⇌ (6S)-5,6,7,8-tetrahydrofolate + NAD(+)  (intracellular)
   Genes: CaO19_12607 or CaO19_5142
   KEGG R00936

3. 5,6,7,8-tetrahydrofolate:NAD+ oxidoreductase, EC 1.5.1.3
   2 H(+) + 2 NADH(2-) + folate ⇌ (6S)-5,6,7,8-tetrahydrofolate + 2 NAD(+)  (intracellular)
   Genes: CaO19_12607 or CaO19_5142
   KEGG R00937

4. 5,6,7,8-tetrahydrofolate:NADP+ oxidoreductase, EC 1.5.1.3
   H(+) + dihydrofolate(2-) + NADPH ⇌ NADP(+) + (6S)-5,6,7,8-tetrahydrofolate  (intracellular)
   Genes: CaO19_12607 or CaO19_5142
   KEGG R00939

5. dihydrofolate:NADP+ oxidoreductase, EC 1.5.1.3
   H(+) + NADPH + folate ⇌ dihydrofolate(2-) + NADP(+)  (intracellular)
   Genes: CaO19_12607 or CaO19_5142
   KEGG R02236

6. 7,8-dihydropteroate:L-glutamate ligase (ADP-forming), EC 6.3.2.12, 6.3.2.17
   H(+) + dihydrofolate(2-) + ADP + phosphate ⇌ ATP + L-glutamate + 7,8-dihydropteroate  (intracellular)
   Genes: CaO19_11991 or CaO19_4516 or CaO19_6908
   KEGG R02237

7. 2-amino-4-hydroxy-6-hydroxymethyl-7,8-dihydropteridine-diphosphate:4-aminobenzoate 2-amino-4-hydroxydihydropteridine-6-methenyltransferase, EC 2.5.1.15
   2-Amino-4-hydroxy-6-hydroxymethyl-7,8-dihydropteridine diphosphate + 4-aminobenzoate ⇌ diphosphate(3-) + 7,8-dihydropteroate  (intracellular)
   Genes: CaO19_579 or CaO19_8210
   KEGG R03067

8. 2-amino-4-hydroxy-6-hydroxymethyl-7,8-dihydropteridine:4-aminobenzoate 2-amino-4-hydroxydihydropteridine-6-methenyltransferase, EC 2.5.1.15
   H2O + 7,8-dihydropteroate ⇌ 4-aminobenzoate + 2-amino-6-(hydroxymethyl)-7,8-dihydropteridin-4-ol  (intracellular)
   Genes: CaO19_579 or CaO19_8210
   KEGG R03066

9. ATP:2-amino-4-hydroxy-6-hydroxymethyl-7,8-dihydropteridine 6'-pyrophosphotransferase, EC 2.7.6.3
   H(+) + 2-Amino-4-hydroxy-6-hydroxymethyl-7,8-dihydropteridine diphosphate + AMP ⇌ ATP + 2-amino-6-(hydroxymethyl)-7,8-dihydropteridin-4-ol  (intracellular)
   Genes: CaO19_579 or CaO19_8210
   KEGG R03503

10. 2-amino-4-hydroxy-6-(D-erythro-1,2,3-trihydroxypropyl)-7,8-dihydropteridine glycolaldehyde-lyase, EC 4.1.2.25
   7,8-dihydroneopterin ⇌ glycolaldehyde + 2-amino-6-(hydroxymethyl)-7,8-dihydropteridin-4-ol  (intracellular)
   Genes: CaO19_579 or CaO19_8210
   KEGG R03504

11. chorismate:L-glutamine aminotransferase, EC 2.6.1.85
   chorismate(2-) + L-glutamine zwitterion ⇌ 4-amino-4-deoxychorismate(1-) + L-glutamate  (intracellular)
   Genes: CaO19_1291
   KEGG R01716

12. Tetrahydrofolyl-[Glu](n):L-glutamate gamma-ligase (ADP-forming), EC 6.3.2.17
   Tetrahydrofolyl-[Glu](n) + ATP + L-glutamate ⇌ Tetrahydrofolyl-[Glu](n) + ADP + phosphate  (intracellular)
   Genes: CaO19_11991 or CaO19_4516 or CaO19_6908
   KEGG R04241

13. Tetrahydrofolate:L-glutamate gamma-ligase (ADP-forming), EC 6.3.2.17
   ATP + (6S)-5,6,7,8-tetrahydrofolate + L-glutamate ⇌ a tetrahydrofolate-glutamate + ADP + phosphate  (intracellular)
   Genes: CaO19_11991 or CaO19_4516 or CaO19_6908
   KEGG R00942

14. 5,6,7,8-tetrahydrofolate:NADP+ oxidoreductase, EC 1.5.1.3
   2 H(+) + 2 NADPH + folate ⇌ 2 NADP(+) + (6S)-5,6,7,8-tetrahydrofolate  (intracellular)
   Genes: CaO19_12607 or CaO19_5142
   KEGG R00940

15. 2-Amino-4-hydroxy-6-(erythro-1,2,3-trihydroxypropyl) dihydropteridine triphosphate hydrolase, EC 3.5.4.16
   H(+) + H2O + 7,8-dihydroneopterin 3'-triphosphate(4-) ⇌ 2,5-Diamino-6-(5'-triphosphoryl-3',4'-trihydroxy-2'-oxopentyl)- amino-4-oxopyrimidine  (intracellular)
   Genes: CaO19_11439 or CaO19_3957
   KEGG R04639

16. 2,5-Diaminopyrimidine nucleoside triphosphate mutase, EC 3.5.4.16
   H(+) + triaminopyrimidine triphosphate ⇌ 2,5-Diamino-6-(5'-triphosphoryl-3',4'-trihydroxy-2'-oxopentyl)- amino-4-oxopyrimidine  (intracellular)
   Genes: CaO19_11439 or CaO19_3957
   KEGG R05048

17. GTP 8,9-hydrolase, EC 3.5.4.16
   H(+) + H2O + GTP ⇌ Formamidopyrimidine nucleoside triphosphate  (intracellular)
   Genes: CaO19_11439 or CaO19_3957
   KEGG R00428

18. formamidopyrimidine nucleoside triphosphate amidohydrolase, EC 3.5.4.16
   H2O + Formamidopyrimidine nucleoside triphosphate ⇌ 2 H(+) + formate + triaminopyrimidine triphosphate  (intracellular)
   Genes: CaO19_11439 or CaO19_3957
   KEGG R05046

19. 2-Amino-4-hydroxy-6-(erythro-1,2,3-trihydroxypropyl) dihydropteridine triphosphate phosphohydrolase (alkaline optimum), EC 3.1.3.1
   3 H2O + 7,8-dihydroneopterin 3'-triphosphate(4-) ⇌ 2 H(+) + 3 phosphate + 7,8-dihydroneopterin  (intracellular)
   Genes: CaO19_12198 or CaO19_4736 or CaO19_8599 or CaO19_984
   KEGG R04620

Subsystem: Folate biosynthesis